One subsystem of EMBL GEMs Bacillus niameyensis SIT3, a genome-scale metabolic model of Bacillus niameyensis SIT3: 3 reactions.
The model file names no subsystems; reactions are grouped by the subsystem or pathway that their identifiers have in BiGG, VMH, KEGG or MetaCyc, so a group may be only a fragment of its pathway.

reaction | equation | compartment | EC | gene rule | PMID
FMN dependent monooxygenase  hexanesulfonate | O2 + Flavin mononucleotide reduced + Hexanesulfonate -> FMN + H+ + H2O + Sulfite + Hexanal | cytosol | - | - | -
Sulfite reductase  NADPH2 | 4 H+ + 3 NADPH + Sulfite -> 3 H2O + Hydrogen sulfide + 3 NADP+ | cytosol | 1.8.1.2 | - | -
FMN dependent monooxygenase  taurine | O2 + Taurine + Flavin mononucleotide reduced -> FMN + H+ + H2O + Sulfite + Aminoacetaldehyde | cytosol | - | - | -

Subsystem: Phosphate and sulfur